Transport in Hymenobacter norwichensis DSM 15439
Subsystem of EMBL GEMs Hymenobacter norwichensis DSM 15439, a genome-scale metabolic model of Hymenobacter norwichensis DSM 15439. It holds 57 reactions and 29 genes.
The model file names no subsystems; reactions are grouped by the subsystem or pathway that their identifiers have in BiGG, VMH, KEGG or MetaCyc, so a group may be only a fragment of its pathway.

1. 2 Phosphoglycolate transport inout via proton symport (2PGLYCt6)
   H+ [extracellular space] + 2-Phosphoglycolate [extracellular space] <-> 2-Phosphoglycolate [cytosol] + H+ [cytosol]

2. L arabinitol transport via passive diffusion (ABTt_1)
   L Arabinitol [extracellular space] <-> L Arabinitol [cytosol]

3. Adenosine transport in via proton symport (ADNt2)
   Adenosine [extracellular space] + H+ [extracellular space] -> Adenosine [cytosol] + H+ [cytosol]
   Genes: WP_022824404.1

4. L-arabinose transport via proton symport (ARBt2r)
   L-Arabinose [extracellular space] + H+ [extracellular space] <-> L-Arabinose [cytosol] + H+ [cytosol]
   Genes: WP_022825128.1

5. L aspartate reversible transport via proton symport (ASPt2r)
   L-Aspartate [extracellular space] + H+ [extracellular space] <-> L-Aspartate [cytosol] + H+ [cytosol]
   Genes: WP_026879983.1

6. Cadmium transport out via ABC system (CD2abc1), EC 3.6.3.46
   ATP [cytosol] + Cadmium [cytosol] + H2O [cytosol] -> ADP [cytosol] + H+ [cytosol] + Phosphate [cytosol] + Cadmium [extracellular space]
   Genes: WP_022821575.1

7. Cadminum transport out via antiport (CD2t4)
   Cadmium [cytosol] + H+ [extracellular space] + Potassium [extracellular space] -> H+ [cytosol] + Potassium [cytosol] + Cadmium [extracellular space]
   Genes: WP_022825301.1

8. Cellobiose transport via PEP:Pyr PTS (CELLBpts_1)
   Phosphoenolpyruvate [cytosol] + Cellobiose [extracellular space] -> Pyruvate [periplasm] + 6pgg c [cytosol]

9. Choline transport via ABC system (CHLabc)
   ATP [cytosol] + H2O [cytosol] + Choline [extracellular space] -> ADP [cytosol] + Choline [cytosol] + H+ [cytosol] + Phosphate [cytosol]
   Genes: WP_022822981.1 and WP_022823962.1

10. Choline sulfate transport in via ABC system (CHOLSabc_1)
   ATP [cytosol] + H2O [cytosol] + Choline sulfate [extracellular space] -> ADP [cytosol] + H+ [cytosol] + Phosphate [cytosol] + Choline sulfate [cytosol]

11. Citrate transport in via Ni complex (CITt12)
   Citrate [extracellular space] + H+ [extracellular space] + Nickel [extracellular space] -> Citrate [cytosol] + H+ [cytosol] + Nickel [cytosol]

12. Citrate transport in via Ca complex (CITt14)
   Calcium [extracellular space] + Citrate [extracellular space] + H+ [extracellular space] -> Calcium [cytosol] + Citrate [cytosol] + H+ [cytosol]
   Genes: WP_022824060.1

13. Cobalt (Co+2) transport via diffusion (extracellular to cytoplasm) (COBALTt5)
   Co2+ [cytosol] <-> Co2+ [extracellular space]
   Genes: WP_022822892.1

14. Copper export via ATPase (Cut1), EC 3.6.3.4
   ATP [cytosol] + Cu2+ [cytosol] + H2O [cytosol] -> ADP [cytosol] + H+ [cytosol] + Phosphate [cytosol] + Cu2+ [extracellular space]
   Genes: WP_022821606.1 or WP_022825356.1

15. Cytidine transport in via proton symport (CYTDt2)
   Cytidine [extracellular space] + H+ [extracellular space] -> Cytidine [cytosol] + H+ [cytosol]
   Genes: WP_022824404.1

16. Diacetyl transport out via proton antiport (DACTt3)
   H+ [extracellular space] + Diacetyl [cytosol] -> H+ [cytosol] + Diacetyl [extracellular space]

17. Dextrin transport in via proton symport (DEXTRINt2)
   H+ [extracellular space] + Dextrin [extracellular space] -> H+ [cytosol] + Dextrin [cytosol]

18. Dipeptide transport via ABC system  cgly (DIPEPabc15)
   ATP [cytosol] + H2O [cytosol] + Cys-Gly [extracellular space] -> ADP [cytosol] + Cys-Gly [cytosol] + H+ [cytosol] + Phosphate [cytosol]
   Genes: WP_022825587.1 and WP_051166872.1 and WP_051166928.1 and WP_084708739.1

19. Iron (II) transport via ABC system (FE2abc)
   ATP [cytosol] + H2O [cytosol] + Fe2+ [extracellular space] -> ADP [cytosol] + Fe2+ [cytosol] + H+ [cytosol] + Phosphate [cytosol]
   Genes: WP_084708721.1

20. Iron (III) transport via ABC system (FE3abc), EC 3.6.3.30
   ATP [cytosol] + H2O [cytosol] + Fe3+ [extracellular space] -> ADP [cytosol] + Fe3+ [cytosol] + H+ [cytosol] + Phosphate [cytosol]
   Genes: WP_022822727.1 and WP_022822728.1 and WP_022822968.1

21. Fumarate reversible transport via symport (FUMt2r)
   Fumarate [extracellular space] + H+ [extracellular space] <-> Fumarate [cytosol] + H+ [cytosol]
   Genes: WP_022822842.1

22. D galactose transport in via proton symport (GALt2)
   D-Galactose [extracellular space] + H+ [extracellular space] -> D-Galactose [cytosol] + H+ [cytosol]
   Genes: WP_022823848.1 or WP_022825128.1

23. D-galacturonate transport via proton symport, reversible (GALURt2r)
   D-Galacturonate [extracellular space] + H+ [extracellular space] <-> D-Galacturonate [cytosol] + H+ [cytosol]
   Genes: WP_051166898.1

24. D-gluconate transport via proton symport, reversible (GLCNt2r)
   D-Gluconate [extracellular space] + H+ [extracellular space] <-> D-Gluconate [cytosol] + H+ [cytosol]
   Genes: WP_022824723.1

25. D-glucuronate transport via proton symport, reversible (GLCURt2r)
   D-Glucuronate [extracellular space] + H+ [extracellular space] <-> D-Glucuronate [cytosol] + H+ [cytosol]
   Genes: WP_051166898.1

26. Glucan transport via ATP transporter (GLUCAN2abc)
   ATP [cytosol] + H2O [cytosol] + Beta-1,3/1,4-glucan (Barley, n=6, Glc beta1->3,4 Glc) [extracellular space] -> ADP [cytosol] + H+ [cytosol] + Phosphate [cytosol] + Beta-1,3/1,4-glucan (Barley, n=6, Glc beta1->3,4 Glc) [cytosol]

27. Glucan transport via ATP transporter (GLUCANabc)
   ATP [cytosol] + H2O [cytosol] + Beta-1,3/1,4-glucan (Barley, n=4, Glc beta1->3,4 Glc) [extracellular space] -> ADP [cytosol] + H+ [cytosol] + Phosphate [cytosol] + Beta-1,3/1,4-glucan (Barley, n=4, Glc beta1->3,4 Glc) [cytosol]

28. L glutamate transport via proton symport  reversible (GLUt2r)
   L-Glutamate [extracellular space] + H+ [extracellular space] <-> L-Glutamate [cytosol] + H+ [cytosol]
   Genes: WP_026879983.1

29. Na+/glutamate symport (GLUt4)
   L-Glutamate [extracellular space] + Sodium [extracellular space] -> L-Glutamate [cytosol] + Sodium [cytosol]
   Genes: WP_026879983.1

30. Glycine betaine transport via ABC system (GLYBabc)
   ATP [cytosol] + H2O [cytosol] + Glycine betaine [extracellular space] -> ADP [cytosol] + Glycine betaine [cytosol] + H+ [cytosol] + Phosphate [cytosol]
   Genes: WP_022822981.1 and WP_022823962.1

31. Glycine betaine transport via proton symport, reversible (GLYBt2r)
   Glycine betaine [extracellular space] + H+ [extracellular space] <-> Glycine betaine [cytosol] + H+ [cytosol]

32. Indoleacetaldehyde transport  extracellular (ID3ACALDt)
   Indole 3 acetaldehyde [cytosol] <-> Indole 3 acetaldehyde [extracellular space]

33. Inosine transport in via proton symport (INSt2)
   H+ [extracellular space] + Inosine [extracellular space] -> H+ [cytosol] + Inosine [cytosol]
   Genes: WP_022824404.1

34. Inositol transport in via proton symport (INSTt2)
   H+ [extracellular space] + Myo-Inositol [extracellular space] <-> H+ [cytosol] + Myo-Inositol [cytosol]

35. Potassium transport via uniport (facilitated diffusion) (Kt1)
   Potassium [extracellular space] -> Potassium [cytosol]
   Genes: WP_026880016.1

36. Lactose transport via PEP:Pyr PTS (LACpts)
   Phosphoenolpyruvate [cytosol] + Lactose [extracellular space] -> Pyruvate [cytosol] + Lactose-6-phosphate [cytosol]

37. Laminoribiose transport via ABC-transporter (LMN2abc)
   ATP [cytosol] + H2O [cytosol] + Laminaribiose [extracellular space] -> ADP [cytosol] + H+ [cytosol] + Phosphate [cytosol] + Laminaribiose [cytosol]

38. L malate reversible transport via proton symport (MALt2r)
   H+ [extracellular space] + L-Malate [extracellular space] <-> H+ [cytosol] + L-Malate [cytosol]
   Genes: WP_022822842.1

39. MALTHPabc
   ATP [cytosol] + H2O [cytosol] + Maltoheptaose [extracellular space] -> ADP [cytosol] + H+ [cytosol] + Maltoheptaose [cytosol] + Phosphate [cytosol]

40. Maltohexaose transport via ABC system (MALTHXabc)
   ATP [cytosol] + H2O [cytosol] + Maltohexaose [extracellular space] -> ADP [cytosol] + H+ [cytosol] + Maltohexaose [cytosol] + Phosphate [cytosol]

41. Mannotetraose transport via ABC transporter (MANTTRabc)
   ATP [cytosol] + H2O [cytosol] + Mannotetraose [extracellular space] -> ADP [cytosol] + H+ [cytosol] + Phosphate [cytosol] + Mannotetraose [cytosol]

42. Magnesium transport in/out via permease (no H+) (MGt5)
   Magnesium [extracellular space] -> Magnesium [cytosol]
   Genes: WP_022822892.1 or WP_022825264.1 or WP_022825265.1

43. Manganese transport in via proton symport (MNt2)
   H+ [extracellular space] + Mn2+ [extracellular space] -> H+ [cytosol] + Mn2+ [cytosol]
   Genes: WP_022822017.1

44. Sodium proton antiporter (H:NA is 2) (NAt3_2)
   Sodium [cytosol] + 2 H+ [extracellular space] -> 2 H+ [cytosol] + Sodium [extracellular space]
   Genes: WP_022825115.1

45. L-proline transport via ABC system (PROabc)
   ATP [cytosol] + H2O [cytosol] + L-Proline [extracellular space] -> ADP [cytosol] + H+ [cytosol] + Phosphate [cytosol] + L-Proline [cytosol]
   Genes: WP_022822981.1 and WP_022823962.1

46. Raffinose transport in via proton symport (RAFFINt2)
   H+ [extracellular space] + Raffinose [extracellular space] -> H+ [cytosol] + Raffinose [cytosol]

47. Sulfate transport in via proton symport (SO4t2)
   H+ [extracellular space] + Sulfate [extracellular space] -> H+ [cytosol] + Sulfate [cytosol]
   Genes: WP_022824546.1

48. Spermidine transport via ABC system (SPMDabc), EC 3.6.3.31
   ATP [cytosol] + H2O [cytosol] + Spermidine [extracellular space] -> ADP [cytosol] + H+ [cytosol] + Phosphate [cytosol] + Spermidine [cytosol]

49. Sulfur diffusion (St)
   Sulfur [extracellular space] <-> Sulfur [cytosol]
   Genes: none (spontaneous)

50. Thymidine transport in via proton symport (THMDt2)
   H+ [extracellular space] + Thymidine [extracellular space] -> H+ [cytosol] + Thymidine [cytosol]
   Genes: WP_022824404.1

51. Urate permease (URATEt_1)
   H+ [extracellular space] + Urate [extracellular space] <-> H+ [cytosol] + Urate [cytosol]

52. Xylotriose ABC transport (XYL3abc)
   ATP [cytosol] + H2O [cytosol] + Xylotriose [extracellular space] -> ADP [cytosol] + H+ [cytosol] + Phosphate [cytosol] + Xylotriose [cytosol]

53. Oligo-xylan ABC transport (XYLANabc)
   ATP [cytosol] + H2O [cytosol] + Xylan (4 backbone units, 1 glcur side chain) [extracellular space] -> ADP [cytosol] + H+ [cytosol] + Phosphate [cytosol] + Xylan (4 backbone units, 1 glcur side chain) [cytosol]

54. Xylobiose ABC transport (XYLBabc)
   ATP [cytosol] + H2O [cytosol] + Xylobiose [extracellular space] -> ADP [cytosol] + H+ [cytosol] + Phosphate [cytosol] + Xylobiose [cytosol]

55. D-xylose transport in via proton symport (XYLt2)
   H+ [extracellular space] + D-Xylose [extracellular space] -> H+ [cytosol] + D-Xylose [cytosol]
   Genes: WP_022825128.1

56. Citrate transport in via Zn complex (CITt15)
   Citrate [extracellular space] + H+ [extracellular space] + Zinc [extracellular space] -> Citrate [cytosol] + H+ [cytosol] + Zinc [cytosol]

57. Zinc transport out via antiport (ZN2t4)
   Zinc [cytosol] + H+ [extracellular space] + Potassium [extracellular space] -> H+ [cytosol] + Potassium [cytosol] + Zinc [extracellular space]
   Genes: WP_022825301.1

Genes: WP_022824404.1, WP_022825128.1, WP_026879983.1, WP_022821575.1, WP_022825301.1, WP_022822981.1, WP_022823962.1, WP_022824060.1, WP_022822892.1, WP_022821606.1, WP_022825356.1, WP_022825587.1, WP_051166872.1, WP_051166928.1, WP_084708739.1, WP_084708721.1, WP_022822727.1, WP_022822728.1, WP_022822968.1, WP_022822842.1, WP_022823848.1, WP_051166898.1, WP_022824723.1, WP_026880016.1, WP_022825264.1, WP_022825265.1, WP_022822017.1, WP_022825115.1, WP_022824546.1